D-ribose degradation in Paradevosia tibetensis

Class: Carbohydrate metabolism. Proteins placed by automatic annotation (unreviewed entries).

Sub-pathway: D-ribose 5-phosphate from beta-D-ribopyranose
Step 2 of 2: ribokinase (EC 2.7.1.15). Genes: rbsK (FNA67_01460, A0A5B9DIG1)
  D-ribose + ATP = D-ribose 5-phosphate + ADP + H(+) [RHEA:13697]
